Organism: Pseudomonas endophytica. Proteins placed by automatic annotation (unreviewed entries).

Sub-pathway: spermidine from putrescine
Step 1 of 1: spermidine synthase (EC 2.5.1.16). Genes: speE (AQS70_04005, A0A0Q0SYS1)
  S-adenosyl 3-(methylsulfanyl)propylamine + putrescine = S-methyl-5'-thioadenosine + spermidine + H(+) [RHEA:12721]

Pathway: spermidine biosynthesis (amine and polyamine biosynthesis) in Pseudomonas endophytica.
